Chorismate biosynthesis in Sphingomonas dokdonensis

Class: Metabolic intermediate biosynthesis. Proteins placed by automatic annotation (unreviewed entries).

Sub-pathway: chorismate from D-erythrose 4-phosphate and phosphoenolpyruvate
Step 2 of 7: 3-dehydroquinate synthase (EC 4.2.3.4). Genes: aroB (SPDO_26800, A0A245ZGI6)
  7-phospho-2-dehydro-3-deoxy-D-arabino-heptonate = 3-dehydroquinate + phosphate [RHEA:21968]
Step 3 of 7: 3-dehydroquinate dehydratase (EC 4.2.1.10). Genes: aroQ (SPDO_05930, A0A245ZVF3)
  3-dehydroquinate = 3-dehydroshikimate + H2O [RHEA:21096]
Step 4 of 7: shikimate dehydrogenase (NADP(+)) (EC 1.1.1.25). Genes: aroE (SPDO_20360, A0A245ZKS4)
  shikimate + NADP(+) = 3-dehydroshikimate + NADPH + H(+) [RHEA:17737]
Step 5 of 7: shikimate kinase (EC 2.7.1.71). Genes: aroK (SPDO_26790, A0A245ZGH6)
  shikimate + ATP = 3-phosphoshikimate + ADP + H(+) [RHEA:13121]
Step 6 of 7: 3-phosphoshikimate 1-carboxyvinyltransferase (EC 2.5.1.19). Genes: aroA (SPDO_24270, A0A245ZI65)
  3-phosphoshikimate + phosphoenolpyruvate = 5-O-(1-carboxyvinyl)-3-phosphoshikimate + phosphate [RHEA:21256]
Step 7 of 7: chorismate synthase (EC 4.2.3.5). Genes: aroC (SPDO_17590, A0A245ZK11)
  5-O-(1-carboxyvinyl)-3-phosphoshikimate = chorismate + phosphate [RHEA:21020]
